Protoporphyrin-IX biosynthesis in Kingella oralis ATCC 51147

Class: Porphyrin-containing compound metabolism. Proteins placed by automatic annotation (unreviewed entries).

Sub-pathway: 5-aminolevulinate from L-glutamyl-tRNA(Glu)
Step 1 of 2: glutamyl-tRNA reductase (EC 1.2.1.70). Genes: hemA (GCWU000324_02841, C4GMA8)
  (S)-4-amino-5-oxopentanoate + tRNA(Glu) + NADP(+) = L-glutamyl-tRNA(Glu) + NADPH + H(+) [RHEA:12344]
Step 2 of 2: glutamate-1-semialdehyde 2,1-aminomutase (EC 5.4.3.8). Genes: hemL (GCWU000324_00037, C4GEF4)
  (S)-4-amino-5-oxopentanoate = 5-aminolevulinate [RHEA:14265]

Sub-pathway: coproporphyrinogen-III from 5-aminolevulinate
Step 1 of 4: porphobilinogen synthase (EC 4.2.1.24). Genes: hemB (GCWU000324_00328, C4GHJ5)
  2 5-aminolevulinate = porphobilinogen + 2 H2O + H(+) [RHEA:24064]
Step 2 of 4: hydroxymethylbilane synthase (EC 2.5.1.61). Genes: hemC (GCWU000324_01943, C4GIS2)
  4 porphobilinogen + H2O = hydroxymethylbilane + 4 NH4(+) [RHEA:13185]
Step 3 of 4: uroporphyrinogen-III synthase (EC 4.2.1.75). Genes: hemD (GCWU000324_00959, C4GFP3)
  hydroxymethylbilane = uroporphyrinogen III + H2O [RHEA:18965]
Step 4 of 4: uroporphyrinogen decarboxylase (EC 4.1.1.37). Genes: hemE (GCWU000324_02009, C4GIY8)
  uroporphyrinogen III + 4 H(+) = coproporphyrinogen III + 4 CO2 [RHEA:19865]

Sub-pathway: protoporphyrinogen-IX from coproporphyrinogen-III (AdoMet route)
Step 1 of 1: coproporphyrinogen dehydrogenase (EC 1.3.98.3). Genes: hemN (GCWU000324_00759, C4GF45)
  coproporphyrinogen III + 2 S-adenosyl-L-methionine = protoporphyrinogen IX + 2 5'-deoxyadenosine + 2 L-methionine + 2 CO2 [RHEA:15425]

Sub-pathway: protoporphyrin-IX from protoporphyrinogen-IX
Step 1 of 1. Genes: GCWU000324_01560 (C4GKQ3)
  protoporphyrinogen IX + 3 A = protoporphyrin IX + 3 AH2 [RHEA:62000]
